Methylglyoxal degradation in Buttiauxella izardii

Class: Secondary metabolite metabolism. Proteins placed by automatic annotation (unreviewed entries).

Sub-pathway: (R)-lactate from methylglyoxal
Step 1 of 2: lactoylglutathione lyase (EC 4.4.1.5). Genes: D6029_00265 (A0A3A5JZT4)
  (R)-S-lactoylglutathione = methylglyoxal + glutathione [RHEA:19069]
Step 2 of 2: hydroxyacylglutathione hydrolase (EC 3.1.2.6). Genes: gloB (D6029_08820, A0A3A5JUH9)
  an S-(2-hydroxyacyl)glutathione + H2O = a 2-hydroxy carboxylate + glutathione + H(+) [RHEA:21864]
